Organism: Streptomyces swartbergensis. Proteins placed by automatic annotation (unreviewed entries).

Sub-pathway: AMP from ADP
Step 1 of 1: adenylate kinase (EC 2.7.4.3). Genes: adk (CA983_12750, A0A243S5C3)
  AMP + ATP = 2 ADP [RHEA:12973]

Sub-pathway: AMP from adenine
Step 1 of 1: adenine phosphoribosyltransferase (EC 2.4.2.7). Genes: apt (CA983_13490, A0A243S522), mtnA (CA983_06710, A0A243S8E1)
  AMP + diphosphate = 5-phospho-alpha-D-ribose 1-diphosphate + adenine [RHEA:16609]

Pathway: AMP biosynthesis via salvage pathway (purine metabolism) in Streptomyces swartbergensis.
